A KEGG organism pathway
Organism: Apis mellifera (honey bee) (Eukaryotes > Animals > Insects > Hymenoptera)
Genes are placed on KEGG's reference pathway by orthology. The organism may not use every step.

[Reaction sequence 1]
1) L-Leucine <=> 4-Methyl-2-oxopentanoate. L-Leucine + 2-Oxoglutarate <=> 4-Methyl-2-oxopentanoate + L-Glutamate (R01090, EC 2.6.1.42). Catalysed by branched-chain amino acid aminotransferase: Bcat (412889).
2) 4-Methyl-2-oxopentanoate + Enzyme N6-(lipoyl)lysine => [Dihydrolipoyllysine-residue (2-methylpropanoyl)transferase] S-(3-methylbutanoyl)dihydrolipoyllysine. 4-Methyl-2-oxopentanoate + Thiamin diphosphate <=> 3-Methyl-1-hydroxybutyl-ThPP + CO2 (R07601, EC 1.2.4.4). Catalysed by 2-oxoisovalerate dehydrogenase E1 component subunit alpha: BckdhA (412548); 2-oxoisovalerate dehydrogenase E1 component subunit beta: BckdhB (409306). Then: 3-Methyl-1-hydroxybutyl-ThPP + Enzyme N6-(lipoyl)lysine <=> [Dihydrolipoyllysine-residue (2-methylpropanoyl)transferase] S-(3-methylbutanoyl)dihydrolipoyllysine + Thiamin diphosphate (R07602, EC 1.2.4.4). Catalysed by 2-oxoisovalerate dehydrogenase E1 component subunit alpha: BckdhA; 2-oxoisovalerate dehydrogenase E1 component subunit beta: BckdhB.
3) [Dihydrolipoyllysine-residue (2-methylpropanoyl)transferase] S-(3-methylbutanoyl)dihydrolipoyllysine => 3-Methylbutanoyl-CoA + Enzyme N6-(dihydrolipoyl)lysine. 3-Methylbutanoyl-CoA + Enzyme N6-(dihydrolipoyl)lysine <=> CoA + [Dihydrolipoyllysine-residue (2-methylpropanoyl)transferase] S-(3-methylbutanoyl)dihydrolipoyllysine (R04097, EC 2.3.1.168). Catalysed by 2-oxoisovalerate dehydrogenase E2 component (dihydrolipoyl transacylase): Dbct (552557).
4) Enzyme N6-(dihydrolipoyl)lysine => Enzyme N6-(lipoyl)lysine. Enzyme N6-(dihydrolipoyl)lysine + NAD+ <=> Enzyme N6-(lipoyl)lysine + NADH + H+ (R07618, EC 1.8.1.4). Catalysed by dihydrolipoyl dehydrogenase: 551039, 102655391.
5) From the product of step 3: 3-Methylbutanoyl-CoA => 3-Methylcrotonyl-CoA. 3-Methylbutanoyl-CoA + FAD <=> 3-Methylcrotonyl-CoA + FADH2 (R04095, EC 1.3.8.4, 1.3.8.7). Catalysed by acyl-CoA dehydrogenase: Mcad (408567); isovaleryl-CoA dehydrogenase: 408288.
6) 3-Methylcrotonyl-CoA => 3-Methylglutaconyl-CoA. ATP + 3-Methylcrotonyl-CoA + HCO3- <=> ADP + Orthophosphate + 3-Methylglutaconyl-CoA (R04138, EC 6.4.1.4). Catalysed by 3-methylcrotonyl-CoA carboxylase alpha subunit: Mccc1 (413233); 3-methylcrotonyl-CoA carboxylase beta subunit: Mccc2 (410554).
7) 3-Methylglutaconyl-CoA <=> (S)-3-Hydroxy-3-methylglutaryl-CoA. (S)-3-Hydroxy-3-methylglutaryl-CoA <=> 3-Methylglutaconyl-CoA + H2O (R02085, EC 4.2.1.18). Catalysed by methylglutaconyl-CoA hydratase: 409494.
8) (S)-3-Hydroxy-3-methylglutaryl-CoA => Acetoacetate. (S)-3-Hydroxy-3-methylglutaryl-CoA <=> Acetyl-CoA + Acetoacetate (R01360, EC 4.1.3.4). Catalysed by hydroxymethylglutaryl-CoA lyase: 726494.

[Further reactions]
* 3-Methyl-2-oxobutanoic acid + Thiamin diphosphate => 2-Methyl-1-hydroxypropyl-ThPP. 3-Methyl-2-oxobutanoic acid + Thiamin diphosphate <=> 2-Methyl-1-hydroxypropyl-ThPP + CO2 (R07599, EC 1.2.4.4). Catalysed by 2-oxoisovalerate dehydrogenase E1 component subunit alpha: BckdhA; 2-oxoisovalerate dehydrogenase E1 component subunit beta: BckdhB.
* 2-Methyl-1-hydroxypropyl-ThPP + Enzyme N6-(lipoyl)lysine <=> [Dihydrolipoyllysine-residue (2-methylpropanoyl)transferase] S-(2-methylpropanoyl)dihydrolipoyllysine + Thiamin diphosphate (R07600, EC 1.2.4.4). Catalysed by 2-oxoisovalerate dehydrogenase E1 component subunit alpha: BckdhA; 2-oxoisovalerate dehydrogenase E1 component subunit beta: BckdhB.
* (S)-3-Methyl-2-oxopentanoic acid + Thiamin diphosphate => 2-Methyl-1-hydroxybutyl-ThPP. (S)-3-Methyl-2-oxopentanoic acid + Thiamin diphosphate <=> 2-Methyl-1-hydroxybutyl-ThPP + CO2 (R07603, EC 1.2.4.4). Catalysed by 2-oxoisovalerate dehydrogenase E1 component subunit alpha: BckdhA; 2-oxoisovalerate dehydrogenase E1 component subunit beta: BckdhB.
* Enzyme N6-(lipoyl)lysine + 2-Methyl-1-hydroxybutyl-ThPP => [Dihydrolipoyllysine-residue (2-methylpropanoyl)transferase] S-(2-methylbutanoyl)dihydrolipoyllysine + Thiamin diphosphate. 2-Methyl-1-hydroxybutyl-ThPP + Enzyme N6-(lipoyl)lysine <=> [Dihydrolipoyllysine-residue (2-methylpropanoyl)transferase] S-(2-methylbutanoyl)dihydrolipoyllysine + Thiamin diphosphate (R07604, EC 1.2.4.4). Catalysed by 2-oxoisovalerate dehydrogenase E1 component subunit alpha: BckdhA; 2-oxoisovalerate dehydrogenase E1 component subunit beta: BckdhB.
* [Dihydrolipoyllysine-residue (2-methylpropanoyl)transferase] S-(2-methylbutanoyl)dihydrolipoyllysine => (S)-2-Methylbutanoyl-CoA + Enzyme N6-(dihydrolipoyl)lysine. (S)-2-Methylbutanoyl-CoA + Enzyme N6-(dihydrolipoyl)lysine <=> CoA + [Dihydrolipoyllysine-residue (2-methylpropanoyl)transferase] S-(2-methylbutanoyl)dihydrolipoyllysine (R03174, EC 2.3.1.168). Catalysed by 2-oxoisovalerate dehydrogenase E2 component (dihydrolipoyl transacylase): Dbct.
* (S)-2-Methylbutanoyl-CoA => 2-Methylbut-2-enoyl-CoA. (S)-2-Methylbutanoyl-CoA + Acceptor <=> 2-Methylbut-2-enoyl-CoA + Reduced acceptor (R03172, EC 1.3.8.1, 1.3.8.5, 1.3.8.7). Catalysed by butyryl-CoA dehydrogenase: Arc42 (411697); acyl-CoA dehydrogenase: Mcad; short-chain 2-methylacyl-CoA dehydrogenase: 409712.
* 2-Methylbut-2-enoyl-CoA => (2S,3S)-3-Hydroxy-2-methylbutanoyl-CoA. (2S,3S)-3-Hydroxy-2-methylbutanoyl-CoA <=> 2-Methylbut-2-enoyl-CoA + H2O (R04204, EC 4.2.1.17). Catalysed by enoyl-CoA hydratase: Echs1 (409150); enoyl-CoA hydratase / long-chain 3-hydroxyacyl-CoA dehydrogenase: Mtpalpha (410325).
* (2S,3S)-3-Hydroxy-2-methylbutanoyl-CoA <=> 2-Methylacetoacetyl-CoA. (2S,3S)-3-Hydroxy-2-methylbutanoyl-CoA + NAD+ <=> 2-Methylacetoacetyl-CoA + NADH + H+ (R04203, EC 1.1.1.178, 1.1.1.35). Catalysed by 3-hydroxyacyl-CoA dehydrogenase / 3-hydroxy-2-methylbutyryl-CoA dehydrogenase: scu (725274), 726590.
* 2-Methylacetoacetyl-CoA => Propanoyl-CoA + Acetyl-CoA. Propanoyl-CoA + Acetyl-CoA <=> CoA + 2-Methylacetoacetyl-CoA (R00927, EC 2.3.1.16). Catalysed by acetyl-CoA acyltransferase 2: yip2 (408291); acetyl-CoA acyltransferase: Mtpbeta (551775).
* Acetyl-CoA <=> Acetoacetyl-CoA. 2 Acetyl-CoA <=> CoA + Acetoacetyl-CoA (R00238, EC 2.3.1.16, 2.3.1.9). Catalysed by acetyl-CoA C-acetyltransferase: Acat1 (726218), Acat2 (551395); acetyl-CoA acyltransferase 2: yip2; acetyl-CoA acyltransferase: Mtpbeta.
* Acetyl-CoA + Acetoacetyl-CoA => (S)-3-Hydroxy-3-methylglutaryl-CoA. (S)-3-Hydroxy-3-methylglutaryl-CoA + CoA <=> Acetyl-CoA + H2O + Acetoacetyl-CoA (R01978, EC 2.3.3.10). Catalysed by hydroxymethylglutaryl-CoA synthase: 413763.
* [Dihydrolipoyllysine-residue (2-methylpropanoyl)transferase] S-(2-methylpropanoyl)dihydrolipoyllysine => 2-Methylpropanoyl-CoA + Enzyme N6-(dihydrolipoyl)lysine. 2-Methylpropanoyl-CoA + Enzyme N6-(dihydrolipoyl)lysine <=> CoA + [Dihydrolipoyllysine-residue (2-methylpropanoyl)transferase] S-(2-methylpropanoyl)dihydrolipoyllysine (R02662, EC 2.3.1.168). Catalysed by 2-oxoisovalerate dehydrogenase E2 component (dihydrolipoyl transacylase): Dbct.
* 2-Methylpropanoyl-CoA => 2-Methylprop-2-enoyl-CoA. 2-Methylpropanoyl-CoA + Acceptor <=> 2-Methylprop-2-enoyl-CoA + Reduced acceptor (R02661, EC 1.3.8.1, 1.3.8.5, 1.3.8.7). Catalysed by butyryl-CoA dehydrogenase: Arc42; acyl-CoA dehydrogenase: Mcad; short-chain 2-methylacyl-CoA dehydrogenase: 409712.
* 2-Methylprop-2-enoyl-CoA => (S)-3-Hydroxyisobutyryl-CoA. 2-Methylprop-2-enoyl-CoA + H2O <=> (S)-3-Hydroxyisobutyryl-CoA (R04224, EC 4.2.1.17). Catalysed by enoyl-CoA hydratase: Echs1; enoyl-CoA hydratase / long-chain 3-hydroxyacyl-CoA dehydrogenase: Mtpalpha.
* (S)-3-Hydroxyisobutyryl-CoA => (S)-3-Hydroxyisobutyrate. (S)-3-Hydroxyisobutyryl-CoA + H2O <=> CoA + (S)-3-Hydroxyisobutyrate (R05064, EC 3.1.2.4). Catalysed by 3-hydroxyisobutyryl-CoA hydrolase: Hibch (412796).
* (S)-3-Hydroxyisobutyrate <=> (S)-Methylmalonate semialdehyde. (S)-3-Hydroxyisobutyrate + NAD+ <=> (S)-Methylmalonate semialdehyde + NADH + H+ (R05066, EC 1.1.1.31). Catalysed by 3-hydroxyisobutyrate/3-hydroxypropionate dehydrogenase: 551208.
* (S)-Methylmalonate semialdehyde => Methylmalonate. (S)-Methylmalonate semialdehyde + NAD+ + H2O <=> Methylmalonate + NADH + H+ (R03869, EC 1.2.1.3). Catalysed by aldehyde dehydrogenase (NAD+): Aldh (550687), 408559; aldehyde dehydrogenase family 7 member A1: Aldh7A1 (411140).
* 3-Methylcrotonyl-CoA <=> 3-Hydroxyisovaleryl-CoA. 3-Hydroxyisovaleryl-CoA <=> 3-Methylcrotonyl-CoA + H2O (R04137, EC 4.2.1.17). Catalysed by enoyl-CoA hydratase: Echs1; enoyl-CoA hydratase / long-chain 3-hydroxyacyl-CoA dehydrogenase: Mtpalpha.
* Acetoacetate <=> Acetoacetyl-CoA. Succinyl-CoA + Acetoacetate <=> Succinate + Acetoacetyl-CoA (R00410, EC 2.8.3.5). Catalysed by 3-oxoacid CoA-transferase: SCOT (409157).
* L-Valine <=> 3-Methyl-2-oxobutanoic acid. L-Valine + 2-Oxoglutarate <=> 3-Methyl-2-oxobutanoic acid + L-Glutamate (R01214, EC 2.6.1.42). Catalysed by branched-chain amino acid aminotransferase: Bcat.
* (R)-3-Amino-2-methylpropanoate <=> 2-Methyl-3-oxopropanoate. (R)-3-Amino-2-methylpropanoate + Pyruvate <=> 2-Methyl-3-oxopropanoate + L-Alanine (R02050, EC 2.6.1.40). Catalysed by alanine-glyoxylate transaminase / (R)-3-amino-2-methylpropionate-pyruvate transaminase: 100576186.
* 2-Methyl-3-oxopropanoate => Propanoyl-CoA. 2-Methyl-3-oxopropanoate + CoA + NAD+ <=> Propanoyl-CoA + CO2 + NADH + H+ (R00922, EC 1.2.1.27). Catalysed by malonate-semialdehyde dehydrogenase (acetylating) / methylmalonate-semialdehyde dehydrogenase: 409736.
* L-Isoleucine <=> (S)-3-Methyl-2-oxopentanoic acid. L-Isoleucine + 2-Oxoglutarate <=> (S)-3-Methyl-2-oxopentanoic acid + L-Glutamate (R02199, EC 2.6.1.42). Catalysed by branched-chain amino acid aminotransferase: Bcat.
* L-3-Aminoisobutanoate <=> (S)-Methylmalonate semialdehyde. L-3-Aminoisobutanoate + 2-Oxoglutarate <=> (S)-Methylmalonate semialdehyde + L-Glutamate (R04188, EC 2.6.1.22). Catalysed by 4-aminobutyrate aminotransferase / (S)-3-amino-2-methylpropionate transaminase: Gabat (408955), 412177.

The pathway described above: Valine, leucine and isoleucine degradation - Apis mellifera (honey bee)
KEGG pathway ame00280
Class: Metabolism > Amino acid metabolism

[Modules complete in this genome]
* Leucine degradation, leucine => acetoacetate + acetyl-CoA (M00036)
